Pathway: RNA polymerase - Lactobacillus gasseri ATCC 33323
KEGG pathway lga03020
Organism: Lactobacillus gasseri ATCC 33323 (Prokaryotes > Bacteria > Bacilli > Lactobacillus)
Derived from the reference map by orthology, which does not show that the pathway is active here.
Class: Genetic Information Processing > Transcription

[Genes]
- LGAS_0284: DNA-directed RNA polymerase subunit beta [K03043; EC 2.7.7.6]
- LGAS_0285: DNA-directed RNA polymerase subunit beta' [K03046; EC 2.7.7.6]
- LGAS_0316: DNA-directed RNA polymerase subunit alpha [K03040; EC 2.7.7.6]
- LGAS_0759: DNA-directed RNA polymerase subunit omega [K03060; EC 2.7.7.6]
- LGAS_0225: DNA-directed RNA polymerase, delta subunit [K03048]
